Organism: alpha proteobacterium HIMB5, genome GCA_000299095.1 (Alphaproteobacteria); 6 of 9 orthologous groups of one pathway present.

- NadA, Quinolinate synthase (COG0379; EC 2.5.1.72): HIMB5_00010340 (AFS47785.1, 329 aa)
- NadC, Nicotinate-nucleotide pyrophosphorylase (COG0157; EC 2.4.2.19): HIMB5_00010350 (AFS47786.1, 277 aa)
- NadD, Nicotinate mononucleotide adenylyltransferase (COG1057; EC 2.7.7.18): HIMB5_00000320 (AFS46805.1, 180 aa)
- NadE, NAD+ synthase (COG0171; EC 6.3.1.5): HIMB5_00008070 (AFS47559.1, 245 aa)
- NadR, Nicotinamide mononucleotide adenylyltransferase (COG1056; EC 2.7.7.1): HIMB5_00009060 (AFS47658.1, 123 aa)
- PncC, Nicotinamide mononucleotide deamidase (COG1546; EC 3.5.1.42): HIMB5_00005920 (AFS47357.1, 128 aa)
Not found in this genome: NadB (COG0029), PncB (COG1488), NadR3 (COG3172)

Pathway or system: NAD biosynthesis.
